# Integrated stress response (ISR) signaling pathway - Azospirillum baldaniorum Sp245
KEGG pathway abs04156
Organism: Azospirillum baldaniorum Sp245 (Prokaryotes > Bacteria > Alphaproteobacteria > Azospirillum)
Projected from a reference pathway through KEGG orthologs, so not all of it need apply to this organism.
Class: Cellular Processes > Cell growth and death

[Genes]
* htpG (AZOBR_10215): heat shock protein HtpG (High temperature protein G) [K04079]
* AZOBR_p1tRNA19: tRNA-Met [K14230]
* AZOBR_p2tRNA2: tRNA-Met [K14230]
* AZOBR_p4tRNA1: tRNA-Met [K14230]
* AZOBR_p4tRNA2: tRNA-Leu [K14230]
* AZOBR_p4tRNA3: tRNA-Met [K14230]
* AZOBR_tRNA30: tRNA-Met [K14230]
* AZOBR_tRNA7: tRNA-Met [K14230]
* dnaK (AZOBR_10493): chaperone protein, heat shock protein (HSP70) [K04043]
* groEL (AZOBR_20016): large subunit of chaperonin GroESL [K04077; EC 5.6.1.7]
* groEL (AZOBR_p170096): large subunit of chaperonin GroESL [K04077; EC 5.6.1.7]
* groEL (AZOBR_p270280): large subunit of chaperonin GroESL [K04077; EC 5.6.1.7]
* AZOBR_p150009: putative protein associated with cation transport, ChaC-like [K07232; EC 4.3.2.7]
